A KEGG organism pathway
Organism: Chromobacterium sp. ATCC 53434 (Prokaryotes > Bacteria > Betaproteobacteria > Chromobacterium)
Projected from a reference pathway through KEGG orthologs, so not all of it need apply to this organism.

## Reaction sequence 1
1. GTP => Formamidopyrimidine nucleoside triphosphate. GTP + H2O <=> Formamidopyrimidine nucleoside triphosphate (R00428, EC 3.5.4.16). Catalysed by GTP cyclohydrolase IA: CXB49_10205, CXB49_16510.
2. Formamidopyrimidine nucleoside triphosphate => 2,5-Diaminopyrimidine nucleoside triphosphate. Formamidopyrimidine nucleoside triphosphate + H2O <=> 2,5-Diaminopyrimidine nucleoside triphosphate + Formate (R05046, EC 3.5.4.16). Catalysed by GTP cyclohydrolase IA: CXB49_10205, CXB49_16510.
3. 2,5-Diaminopyrimidine nucleoside triphosphate <=> 2,5-Diamino-6-(5'-triphosphoryl-3',4'-trihydroxy-2'-oxopentyl)-amino-4-oxopyrimidine (R05048, EC 3.5.4.16). Catalysed by GTP cyclohydrolase IA: CXB49_10205, CXB49_16510.
4. 2,5-Diamino-6-(5'-triphosphoryl-3',4'-trihydroxy-2'-oxopentyl)-amino-4-oxopyrimidine => 7,8-Dihydroneopterin 3'-triphosphate. 7,8-Dihydroneopterin 3'-triphosphate + H2O <=> 2,5-Diamino-6-(5'-triphosphoryl-3',4'-trihydroxy-2'-oxopentyl)-amino-4-oxopyrimidine (R04639, EC 3.5.4.16). Catalysed by GTP cyclohydrolase IA: CXB49_10205, CXB49_16510.
5. 7,8-Dihydroneopterin 3'-triphosphate => 6-Carboxy-5,6,7,8-tetrahydropterin. 7,8-Dihydroneopterin 3'-triphosphate + H2O <=> 6-Carboxy-5,6,7,8-tetrahydropterin + Acetaldehyde + Triphosphate (R09959, EC 4.1.2.50). Catalysed by 6-pyruvoyltetrahydropterin/6-carboxytetrahydropterin synthase: CXB49_03995.
6. 6-Carboxy-5,6,7,8-tetrahydropterin => 7-Carboxy-7-carbaguanine. 6-Carboxy-5,6,7,8-tetrahydropterin <=> 7-Carboxy-7-carbaguanine + Ammonia (R10002, EC 4.3.99.3). Catalysed by 7-carboxy-7-deazaguanine synthase: queE (CXB49_03990).
7. 7-Carboxy-7-carbaguanine => 7-Cyano-7-carbaguanine. 2 ATP + Ammonia + 7-Carboxy-7-carbaguanine <=> 2 AMP + 2 Diphosphate + 7-Cyano-7-carbaguanine (R09978, EC 6.3.4.20). Catalysed by 7-cyano-7-deazaguanine synthase: queC (CXB49_04000).
8. 7-Cyano-7-carbaguanine => 7-Aminomethyl-7-carbaguanine. 7-Aminomethyl-7-carbaguanine + 2 NADP+ <=> 7-Cyano-7-carbaguanine + 2 NADPH + 2 H+ (R07605, EC 1.7.1.13). Catalysed by 7-cyano-7-deazaguanine reductase: CXB49_02665.

## Reaction sequence 2
1. GTP => (8S)-3',8-Cyclo-7,8-dihydroguanosine 5'-triphosphate. GTP + S-Adenosyl-L-methionine + Reduced acceptor <=> (8S)-3',8-Cyclo-7,8-dihydroguanosine 5'-triphosphate + 5'-Deoxyadenosine + L-Methionine + Acceptor (R09394, EC 4.1.99.22). Catalysed by GTP 3',8-cyclase: moaA (CXB49_03950).
2. (8S)-3',8-Cyclo-7,8-dihydroguanosine 5'-triphosphate => Precursor Z. (8S)-3',8-Cyclo-7,8-dihydroguanosine 5'-triphosphate + H2O <=> Precursor Z + Diphosphate (R11372, EC 4.6.1.17). Catalysed by cyclic pyranopterin monophosphate synthase: moaC (CXB49_19625).
3. Precursor Z => Molybdopterin. Precursor Z + 2 Thiocarboxy-[sulfur-carrier protein] <=> Molybdopterin + 2 Sulfur-carrier protein (R09395, EC 2.8.1.12). Catalysed by molybdopterin synthase catalytic subunit: CXB49_20660.
4. Molybdopterin => Adenylated molybdopterin. ATP + Molybdopterin <=> Diphosphate + Adenylated molybdopterin (R09726, EC 2.7.7.75). Catalysed by molybdopterin adenylyltransferase: CXB49_05465.
5. Adenylated molybdopterin => Molybdoenzyme molybdenum cofactor. Adenylated molybdopterin + Molybdate <=> Molybdoenzyme molybdenum cofactor + AMP + H2O (R09735, EC 2.10.1.1). Catalysed by molybdopterin molybdotransferase: CXB49_10260, CXB49_14290.

## Reaction sequence 3 (genes listed for only part of it)
1. GTP => Formamidopyrimidine nucleoside triphosphate. Reaction R00428 (CXB49_10205, CXB49_16510), as in step 1 of reaction sequence 1.
2. Formamidopyrimidine nucleoside triphosphate => 2,5-Diaminopyrimidine nucleoside triphosphate. Reaction R05046 (CXB49_10205, CXB49_16510), as in step 2 of reaction sequence 1.
3. 2,5-Diaminopyrimidine nucleoside triphosphate => 2,5-Diamino-6-(5'-triphosphoryl-3',4'-trihydroxy-2'-oxopentyl)-amino-4-oxopyrimidine. Reaction R05048 (CXB49_10205, CXB49_16510), as in step 3 of reaction sequence 1.
4. 2,5-Diamino-6-(5'-triphosphoryl-3',4'-trihydroxy-2'-oxopentyl)-amino-4-oxopyrimidine => 7,8-Dihydroneopterin 3'-triphosphate. Reaction R04639 (CXB49_10205, CXB49_16510), as in step 4 of reaction sequence 1.
5. 7,8-Dihydroneopterin 3'-triphosphate => Dihydroneopterin phosphate. 7,8-Dihydroneopterin 3'-triphosphate + H2O <=> Dihydroneopterin phosphate + Diphosphate (R04638, EC 3.6.1.67). Catalysed by dihydroneopterin triphosphate diphosphatase: CXB49_06725.
6. Dihydroneopterin phosphate => 7,8-Dihydroneopterin. Reaction R04621. No gene is listed for this step.
- Alternative to steps 5-6: 7,8-Dihydroneopterin 3'-triphosphate => 7,8-Dihydroneopterin. 7,8-Dihydroneopterin 3'-triphosphate + 3 H2O <=> 7,8-Dihydroneopterin + 3 Orthophosphate (R04620, EC 3.1.3.1). Catalysed by alkaline phosphatase: CXB49_14950, CXB49_14955; alkaline phosphatase D: CXB49_19360.
7. 7,8-Dihydroneopterin => 6-(Hydroxymethyl)-7,8-dihydropterin. 7,8-Dihydroneopterin <=> Glycolaldehyde + 6-(Hydroxymethyl)-7,8-dihydropterin (R03504, EC 4.1.2.25). Catalysed by 7,8-dihydroneopterin aldolase/epimerase/oxygenase: CXB49_02970.
8. 6-(Hydroxymethyl)-7,8-dihydropterin => 6-Hydroxymethyl-7,8-dihydropterin diphosphate. ATP + 6-(Hydroxymethyl)-7,8-dihydropterin <=> AMP + 6-Hydroxymethyl-7,8-dihydropterin diphosphate (R03503, EC 2.7.6.3). Catalysed by 2-amino-4-hydroxy-6-hydroxymethyldihydropteridine diphosphokinase: folK (CXB49_14245).
9. From the product of step 7: 6-(Hydroxymethyl)-7,8-dihydropterin => Dihydropteroate. 6-(Hydroxymethyl)-7,8-dihydropterin + 4-Aminobenzoate <=> Dihydropteroate + H2O (R03066, EC 2.5.1.15). Catalysed by dihydropteroate synthase: folP (CXB49_02295).
10. From the product of step 8: 6-Hydroxymethyl-7,8-dihydropterin diphosphate => Dihydropteroate. 6-Hydroxymethyl-7,8-dihydropterin diphosphate + 4-Aminobenzoate <=> Diphosphate + Dihydropteroate (R03067, EC 2.5.1.15). Catalysed by dihydropteroate synthase: folP.
11. Dihydropteroate => Dihydrofolate. ATP + Dihydropteroate + L-Glutamate <=> ADP + Orthophosphate + Dihydrofolate (R02237, EC 6.3.2.12, 6.3.2.17). Catalysed by dihydrofolate synthase / folylpolyglutamate synthase: CXB49_09830.
12. Dihydrofolate <=> Tetrahydrofolate. Reaction R00936 or R00939. No gene is listed for this step.

## Further reactions
- GTP => 2,5-Diamino-6-(5-phospho-D-ribosylamino)pyrimidin-4(3H)-one. GTP + 4 H2O <=> Formate + 2,5-Diamino-6-(5-phospho-D-ribosylamino)pyrimidin-4(3H)-one + 2 Orthophosphate (R00425, EC 3.5.4.25). Catalysed by GTP cyclohydrolase II: ribA (CXB49_09920); 3,4-dihydroxy 2-butanone 4-phosphate synthase / GTP cyclohydrolase II: ribB (CXB49_10060).
- 7,8-Dihydroneopterin 3'-triphosphate => 6-Pyruvoyltetrahydropterin. 7,8-Dihydroneopterin 3'-triphosphate <=> 6-Pyruvoyltetrahydropterin + Triphosphate (R04286, EC 4.2.3.12). Catalysed by 6-pyruvoyltetrahydropterin/6-carboxytetrahydropterin synthase: CXB49_03995.
- 7,8-Dihydroneopterin => 7,8-Dihydroxanthopterin. 7,8-Dihydroneopterin + Oxygen <=> 7,8-Dihydroxanthopterin + Formate + Glycolaldehyde (R11037, EC 1.13.11.81). Catalysed by 7,8-dihydroneopterin aldolase/epimerase/oxygenase: CXB49_02970.
- 7,8-Dihydroneopterin <=> 7,8-Dihydromonapterin (R11073, EC 5.1.99.8). Catalysed by 7,8-dihydroneopterin aldolase/epimerase/oxygenase: CXB49_02970.
- Tetrahydrofolate <=> THF-L-glutamate. ATP + Tetrahydrofolate + L-Glutamate <=> ADP + Orthophosphate + THF-L-glutamate (R00942, EC 6.3.2.17). Catalysed by dihydrofolate synthase / folylpolyglutamate synthase: CXB49_09830.
- Tetrahydrobiopterin => 4a-Hydroxytetrahydrobiopterin. L-Phenylalanine + Tetrahydrobiopterin + Oxygen <=> L-Tyrosine + 4a-Hydroxytetrahydrobiopterin (R07211, EC 1.14.16.1). Catalysed by phenylalanine-4-hydroxylase: CXB49_05620.
- 4a-Hydroxytetrahydrobiopterin => Dihydrobiopterin. 4a-Hydroxytetrahydrobiopterin <=> Dihydrobiopterin + H2O (R04734, EC 4.2.1.96). Catalysed by 4a-hydroxytetrahydrobiopterin dehydratase: CXB49_10175.
- 7,8-Dihydrobiopterin => Tetrahydrobiopterin. Tetrahydrobiopterin + NADP+ <=> 7,8-Dihydrobiopterin + NADPH + H+ (R11765, EC 1.5.1.33). Catalysed by pteridine reductase: CXB49_18600.
- Molybdoenzyme molybdenum cofactor => Guanylyl molybdenum cofactor. Molybdoenzyme molybdenum cofactor + GTP <=> Guanylyl molybdenum cofactor + Diphosphate (R11581, EC 2.7.7.77). Catalysed by molybdenum cofactor guanylyltransferase: mobA (CXB49_14285).
- Molybdoenzyme molybdenum cofactor => Cytidylyl molybdenum cofactor. Molybdoenzyme molybdenum cofactor + CTP <=> Cytidylyl molybdenum cofactor + Diphosphate (R11582, EC 2.7.7.76). Catalysed by molybdenum cofactor cytidylyltransferase: CXB49_14005.
- 4-Amino-4-deoxychorismate => 4-Aminobenzoate. 4-Amino-4-deoxychorismate <=> 4-Aminobenzoate + Pyruvate (R05553, EC 4.1.3.38). Catalysed by 4-amino-4-deoxychorismate lyase: CXB49_04525.
- Biopterin => Tetrahydrobiopterin. Tetrahydrobiopterin + 2 NADP+ <=> Biopterin + 2 NADPH + 2 H+ (R01812, EC 1.5.1.33). Catalysed by pteridine reductase: CXB49_18600.
- Biopterin => 7,8-Dihydrobiopterin. 7,8-Dihydrobiopterin + NADP+ <=> Biopterin + NADPH + H+ (R12644, EC 1.5.1.33). Catalysed by pteridine reductase: CXB49_18600.
- Chorismate => 4-Amino-4-deoxychorismate. Chorismate + 2 L-Glutamine + H2O <=> 4-Amino-4-deoxychorismate + 2 L-Glutamate + Ammonia (R12939, EC 2.6.1.123). Catalysed by 4-amino-4-deoxychorismate synthase (2-amino-4-deoxychorismate-forming) component I: CXB49_04520.
- THF-polyglutamate <=> THF-polyglutamate. ATP + THF-polyglutamate(n) + L-Glutamate <=> ADP + Orthophosphate + THF-polyglutamate(n+1) (R04241, EC 6.3.2.17). Catalysed by dihydrofolate synthase / folylpolyglutamate synthase: CXB49_09830.

## Other genes on the map
- [EC:3.1.3.1]

Name of this pathway: Folate biosynthesis - Chromobacterium sp. ATCC 53434
KEGG pathway chro00790
Class: Metabolism > Metabolism of cofactors and vitamins

## Modules complete in this genome
- Molybdenum cofactor biosynthesis, GTP => molybdenum cofactor (M00880)
- PreQ1 biosynthesis, GTP => 7-Aminomethyl-7-deazaguanine (M00988)
